# Phytohormone action > signalling peptides > CRP (cysteine-rich-peptide) category > EPF/EPFL-peptide activity > EPF/EPFL-precursor polypeptide

Organism: Oryza alta
Source: MapMan bin assignment (PLAZA 5.0)

Genes assigned to this bin (21):
- GWHGAZTO005733
- GWHGAZTO012510
- GWHGAZTO016028
- GWHGAZTO020877
- GWHGAZTO022242
- GWHGAZTO025942
- GWHGAZTO026465
- GWHGAZTO029891
- GWHGAZTO031695
- GWHGAZTO035367
- GWHGAZTO041918
- GWHGAZTO045684
- GWHGAZTO049053
- GWHGAZTO058064
- GWHGAZTO058908
- GWHGAZTO072493
- GWHGAZTO076371
- GWHGAZTO079586
- GWHGAZTO084285
- GWHGAZTO089626
- GWHGAZTO096010

Identifier: 11.10.2.3.1
Parent bin: Phytohormone action > signalling peptides > CRP (cysteine-rich-peptide) category > EPF/EPFL-peptide activity
